Multi-process regulation > Programmed Cell Death (PCD) system > vacuole-mediated cell death > metacaspase-like regulator (MCP1)
Zostera marina, MapMan bin assignment (PLAZA 5.0)

Identifier: 27.2.4.2
Parent bin: Multi-process regulation > Programmed Cell Death (PCD) system > vacuole-mediated cell death

Genes assigned to this bin (9):
- Zosma03g31400
- Zosma02g17990
- Zosma02g20430
- Zosma04g12760
- Zosma04g12770
- Zosma04g12860
- Zosma06g05700
- Zosma06g05710
- Zosma01g29660
